IMP biosynthesis via de novo pathway in Pontibacter akesuensis

Class: Purine metabolism. Proteins placed by automatic annotation (unreviewed entries).

Sub-pathway: IMP from 5-formamido-1-(5-phospho-D-ribosyl)imidazole-4-carboxamide
Step 1 of 1: IMP cyclohydrolase (EC 3.5.4.10); phosphoribosylaminoimidazolecarboxamide formyltransferase (EC 2.1.2.3). Genes: purH (SAMN04487941_3046, A0A1I7JMW8)
  IMP + H2O = 5-formamido-1-(5-phospho-D-ribosyl)imidazole-4-carboxamide [RHEA:18445]
  (6R)-10-formyltetrahydrofolate + 5-amino-1-(5-phospho-beta-D-ribosyl)imidazole-4-carboxamide = 5-formamido-1-(5-phospho-D-ribosyl)imidazole-4-carboxamide + (6S)-5,6,7,8-tetrahydrofolate [RHEA:22192]

Sub-pathway: N(1)-(5-phospho-D-ribosyl)glycinamide from 5-phospho-alpha-D-ribose 1-diphosphate
Step 2 of 2: phosphoribosylamine--glycine ligase (EC 6.3.4.13). Genes: purD (SAMN04487941_2746, A0A1I7JDH7)
  5-phospho-beta-D-ribosylamine + glycine + ATP = N(1)-(5-phospho-beta-D-ribosyl)glycinamide + ADP + phosphate + H(+) [RHEA:17453]

Sub-pathway: N(2)-formyl-N(1)-(5-phospho-D-ribosyl)glycinamide from N(1)-(5-phospho-D-ribosyl)glycinamide (10-formyl THF route)
Step 1 of 1: phosphoribosylglycinamide formyltransferase 1 (EC 2.1.2.2). Genes: purN (SAMN04487941_3045, A0A1I7JMW0)
  N(1)-(5-phospho-beta-D-ribosyl)glycinamide + (6R)-10-formyltetrahydrofolate = N(2)-formyl-N(1)-(5-phospho-beta-D-ribosyl)glycinamide + (6S)-5,6,7,8-tetrahydrofolate + H(+) [RHEA:15053]

Sub-pathway: 5-amino-1-(5-phospho-D-ribosyl)imidazole from N(2)-formyl-N(1)-(5-phospho-D-ribosyl)glycinamide
Step 1 of 2: phosphoribosylformylglycinamidine synthase (EC 6.3.5.3). Genes: purL (SAMN04487941_2508, A0A1I7J5N7), purS (SAMN04487941_3597, A0A1I7KAB2)
  N(2)-formyl-N(1)-(5-phospho-beta-D-ribosyl)glycinamide + L-glutamine + ATP + H2O = 2-formamido-N(1)-(5-O-phospho-beta-D-ribosyl)acetamidine + L-glutamate + ADP + phosphate + H(+) [RHEA:17129]
Step 1 of 2: phosphoribosylformylglycinamidine synthase (EC 6.3.5.3); glutaminase (EC 3.5.1.2). Genes: purQ (SAMN04487941_3590, A0A1I7KAA3)
  N(2)-formyl-N(1)-(5-phospho-beta-D-ribosyl)glycinamide + L-glutamine + ATP + H2O = 2-formamido-N(1)-(5-O-phospho-beta-D-ribosyl)acetamidine + L-glutamate + ADP + phosphate + H(+) [RHEA:17129]
  L-glutamine + H2O = L-glutamate + NH4(+) [RHEA:15889]
Step 2 of 2: phosphoribosylformylglycinamidine cyclo-ligase (EC 6.3.3.1). Genes: SAMN04487941_1744 (A0A1I7HXC1)
  2-formamido-N(1)-(5-O-phospho-beta-D-ribosyl)acetamidine + ATP = 5-amino-1-(5-phospho-beta-D-ribosyl)imidazole + ADP + phosphate + H(+) [RHEA:23032]

Sub-pathway: 5-amino-1-(5-phospho-D-ribosyl)imidazole-4-carboxylate from 5-amino-1-(5-phospho-D-ribosyl)imidazole (N5-CAIR route)
Step 1 of 2: 5-(carboxyamino)imidazole ribonucleotide synthase (EC 6.3.4.18). Genes: purK (SAMN04487941_1563, A0A1I7H6Y0)
  5-amino-1-(5-phospho-beta-D-ribosyl)imidazole + hydrogencarbonate + ATP = 5-carboxyamino-1-(5-phospho-D-ribosyl)imidazole + ADP + phosphate + 2 H(+) [RHEA:19317]
Step 2 of 2: 5-(carboxyamino)imidazole ribonucleotide mutase (EC 5.4.99.18). Genes: purE (SAMN04487941_1562, A0A1I7H6W9)
  5-carboxyamino-1-(5-phospho-D-ribosyl)imidazole + H(+) = 5-amino-1-(5-phospho-D-ribosyl)imidazole-4-carboxylate [RHEA:13193]

Sub-pathway: 5-amino-1-(5-phospho-D-ribosyl)imidazole-4-carboxamide from 5-amino-1-(5-phospho-D-ribosyl)imidazole-4-carboxylate
Step 1 of 2: phosphoribosylaminoimidazolesuccinocarboxamide synthase (EC 6.3.2.6). Genes: purC (SAMN04487941_1274, A0A1I7GU39)
  5-amino-1-(5-phospho-D-ribosyl)imidazole-4-carboxylate + L-aspartate + ATP = (2S)-2-[5-amino-1-(5-phospho-beta-D-ribosyl)imidazole-4-carboxamido]succinate + ADP + phosphate + 2 H(+) [RHEA:22628]
Step 2 of 2: adenylosuccinate lyase (EC 4.3.2.2). Genes: SAMN04487941_3893 (A0A1I7KMF9)
  N(6)-(1,2-dicarboxyethyl)-AMP = fumarate + AMP [RHEA:16853]
  (2S)-2-[5-amino-1-(5-phospho-beta-D-ribosyl)imidazole-4-carboxamido]succinate = 5-amino-1-(5-phospho-beta-D-ribosyl)imidazole-4-carboxamide + fumarate [RHEA:23920]
